# Protein modification > phosphorylation > bifunctional protein kinase and mRNA endoribonuclease (IRE)

Organism: Olea europaea
Source: MapMan bin assignment (PLAZA 5.0)

Genes assigned to this bin (3):
- Oeu004299.1
- Oeu021990.1
- Oeu035852.2

Identifier: 18.4.12
Parent bin: Protein modification > phosphorylation
